Organism: Serpentinicella alkaliphila. Proteins placed by automatic annotation (unreviewed entries).

Sub-pathway: GMP from XMP (L-Gln route)
Step 1 of 1: GMP synthase (glutamine-hydrolyzing) (EC 6.3.5.2). Genes: guaA (EDD79_100916, A0A4R2TLN6)
  XMP + L-glutamine + ATP + H2O = GMP + L-glutamate + AMP + diphosphate + 2 H(+) [RHEA:11680]

Pathway: GMP biosynthesis (purine metabolism) in Serpentinicella alkaliphila.
